L-isoleucine biosynthesis in Devosia soli

Class: Amino-acid biosynthesis. Proteins placed by automatic annotation (unreviewed entries).

Sub-pathway: 2-oxobutanoate from L-threonine
Step 1 of 1: threonine ammonia-lyase (EC 4.3.1.19). Genes: ilvA (GGR20_002462, A0A7W6NCI6)
  L-threonine = 2-oxobutanoate + NH4(+) [RHEA:22108]

Sub-pathway: 2-oxobutanoate from pyruvate
Step 1 of 3: (R)-citramalate synthase (EC 2.3.3.21). Genes: GGR20_000611 (A0A7W6IJY3)
  pyruvate + acetyl-CoA + H2O = (3R)-citramalate + CoA + H(+) [RHEA:19045]

Sub-pathway: L-isoleucine from 2-oxobutanoate
Step 1 of 4: acetolactate synthase (EC 2.2.1.6). Genes: GGR20_001211 (A0A7W6IL53), GGR20_001212 (A0A7W6IM56)
  2 pyruvate + H(+) = (2S)-2-acetolactate + CO2 [RHEA:25249]
Step 2 of 4: ketol-acid reductoisomerase (NADP(+)) (EC 1.1.1.86); ketol-acid reductoisomerase [NAD(P)(+)] (EC 1.1.1.383). Genes: ilvC (GGR20_001201, A0A7W6IMB5)
  (2R)-2,3-dihydroxy-3-methylbutanoate + NADP(+) = (2S)-2-acetolactate + NADPH + H(+) [RHEA:22068]
  (2R,3R)-2,3-dihydroxy-3-methylpentanoate + NADP(+) = (S)-2-ethyl-2-hydroxy-3-oxobutanoate + NADPH + H(+) [RHEA:13493]
Step 3 of 4: dihydroxy-acid dehydratase (EC 4.2.1.9). Genes: ilvD (GGR20_002222, A0A7W6NCA5)
  (2R)-2,3-dihydroxy-3-methylbutanoate = 3-methyl-2-oxobutanoate + H2O [RHEA:24809]
  (2R,3R)-2,3-dihydroxy-3-methylpentanoate = (S)-3-methyl-2-oxopentanoate + H2O [RHEA:27694]
Step 4 of 4: branched-chain-amino-acid transaminase (EC 2.6.1.42). Genes: ilvE (GGR20_001497, A0A7W6ILH9)
  L-isoleucine + 2-oxoglutarate = (S)-3-methyl-2-oxopentanoate + L-glutamate [RHEA:24801]
  L-valine + 2-oxoglutarate = 3-methyl-2-oxobutanoate + L-glutamate [RHEA:24813]
  L-leucine + 2-oxoglutarate = 4-methyl-2-oxopentanoate + L-glutamate [RHEA:18321]
